Organism: Glycine max
Source: MapMan bin assignment (MapMan store resource 533)

Genes assigned to this bin (26):
- glyma.u000700
- LOC106796755 (precursor of CEP9)
- LOC102663577 (precursor of CEP5)
- glyma.05g083900
- glyma.16g108400
- glyma.16g108500
- LOC106796786 (precursor of CEP9)
- glyma.01g152800
- glyma.11g057200
- LOC100306207 (uncharacterized LOC100306207)
- glyma.01g184800
- glyma.11g057400
- glyma.16g108700
- LOC112998403 (precursor of CEP3)
- glyma.17g176700
- glyma.09g218000
- glyma.17g177200
- LOC112997784 (precursor of CEP7)
- LOC113001686 (precursor of CEP9)
- LOC100527693 (uncharacterized LOC100527693)
- glyma.17g176900
- glyma.17g176500
- glyma.01g185000
- glyma.05g084000
- LOC100306697 (uncharacterized LOC100306697)
- glyma.11g057300

MapMan bin: Nutrient uptake > nitrogen assimilation > systemic nitrogen signalling > signalling polypeptide (CEP)
Identifier: 25.1.1.1
Parent bin: Nutrient uptake > nitrogen assimilation > systemic nitrogen signalling
